Triacylglycerol biosynthesis in Nocardia amikacinitolerans

Class: Glycerolipid metabolism. Proteins placed by automatic annotation (unreviewed entries).

Member: diacylglycerol O-acyltransferase (EC 2.3.1.20). Genes: SAMN04244553_1456 (A0A285L3B2), SAMN04244553_3008 (A0A285L975), SAMN04244553_2142 (A0A285LB08), SAMN04244553_3639 (A0A285LHR9), SAMN04244553_4370 (A0A285LR64), SAMN04244553_6243 (A0A285M028)
  an acyl-CoA + a 1,2-diacyl-sn-glycerol = a triacyl-sn-glycerol + CoA [RHEA:10868]
